Galactose metabolism in Anaerobacillus arseniciselenatis DSM 15340
Subsystem of EMBL GEMs Anaerobacillus arseniciselenatis DSM 15340, a genome-scale metabolic model of Anaerobacillus arseniciselenatis DSM 15340. It holds 3 reactions.
The model file names no subsystems; reactions are grouped by the subsystem or pathway that their identifiers have in BiGG, VMH, KEGG or MetaCyc, so a group may be only a fragment of its pathway.

1. Galactose 1 phosphate uridylyltransferase (GALT), EC 2.7.7.64
   Alpha-D-Galactose 1-phosphate + H+ + UTP <=> Diphosphate + UDPgalactose  (cytosol)

2. Beta-glucuronidase (tryptophanyl) (GLCAASE3)
   H2O + Tryptophanyl-beta-D-glucuronide => D-Glucuronate + H+ + L-Tryptophan  (cytosol)

3. Glucuronosyltransferase (tryptophanyl) (GLCURT)
   L-Tryptophan + UDP-D-glucuronate <=> UDP + Tryptophanyl-beta-D-glucuronide  (cytosol)